One subsystem of EMBL GEMs Nocardia jiangxiensis NBRC 101359, a genome-scale metabolic model of Nocardia jiangxiensis NBRC 101359: 4 reactions and 7 genes.
The model file names no subsystems; reactions are grouped by the subsystem or pathway that their identifiers have in BiGG, VMH, KEGG or MetaCyc, so a group may be only a fragment of its pathway.

1. 2-oxoglutarate synthase (rev), EC 1.2.7.3
   2-Oxoglutarate + CoA + H+ + Oxidized ferredoxin → CO2 + Succinyl-CoA + Reduced ferredoxin  (cytosol)

2. Pyruvate carboxylase, EC 6.4.1.1
   ATP + Bicarbonate + Pyruvate → ADP + H+ + Oxaloacetate + Phosphate  (cytosol)
   Genes: WP_040823878.1 or WP_040826321.1 or WP_083895692.1

3. Pyruvate dehydrogenase (dihydrolipoamide dehydrogenase) reversible, EC 1.8.1.4
   NAD+ + Dihydrolipoamide → H+ + NADH + Lipoamide  (cytosol)
   Genes: WP_040828254.1 or WP_040829843.1 or (WP_040819347.1 and WP_040820533.1)

4. Oxoglutarate dehydrogenase (lipoamide), EC 1.2.4.2
   2-Oxoglutarate + H+ + Lipoamide ⇌ CO2 + S Succinyldihydrolipoamide  (cytosol)

Subsystem: TCA cycle